XMP biosynthesis via de novo pathway in Panthera leo

Class: Purine metabolism. Proteins placed by automatic annotation (unreviewed entries).

Sub-pathway: XMP from IMP
Step 1 of 1: IMP dehydrogenase (EC 1.1.1.205). Genes: IMPDH (A0A8C8XBB4), IMPDH2 (A0A8C8XNG6)
  IMP + NAD(+) + H2O = XMP + NADH + H(+) [RHEA:11708]
